Propanoate metabolism - Coraliomargarita algicola
KEGG pathway calg00640
Organism: Coraliomargarita algicola (Prokaryotes > Bacteria > Verrucomicrobiota > Coraliomargarita)
The steps and any description are KEGG's general ones. This genome's genes are matched to them by orthology.
Only part of this genome's gene assignments is listed here.
Class: Metabolism > Carbohydrate metabolism

[Propanoyl-CoA metabolism, propanoyl-CoA => succinyl-CoA (module M00741, partly present)]
1) Propanoyl-CoA => (S)-Methylmalonyl-CoA. Reaction R01859.
2) (S)-Methylmalonyl-CoA <=> (R)-Methylmalonyl-CoA. (R)-Methylmalonyl-CoA <=> (S)-Methylmalonyl-CoA (R02765, EC 5.1.99.1). Catalysed by methylmalonyl-CoA/ethylmalonyl-CoA epimerase: mce (SH580_02990).
3) (R)-Methylmalonyl-CoA <=> Succinyl-CoA (R00833, EC 5.4.99.2). Catalysed by methylmalonyl-CoA mutase: SH580_02995.

[Further reactions]
  Propanoyl-CoA <=> Propionyladenylate. Propionyladenylate + CoA <=> AMP + Propanoyl-CoA (R00926, EC 6.2.1.1). Catalysed by acetyl-CoA synthetase: acs (SH580_21100).
  Propionyladenylate <=> Propanoate. ATP + Propanoate <=> Diphosphate + Propionyladenylate (R01354, EC 6.2.1.1). Catalysed by acetyl-CoA synthetase: acs.
  Enzyme N6-(dihydrolipoyl)lysine => Enzyme N6-(lipoyl)lysine. Enzyme N6-(dihydrolipoyl)lysine + NAD+ <=> Enzyme N6-(lipoyl)lysine + NADH + H+ (R07618, EC 1.8.1.4). Catalysed by dihydrolipoyl dehydrogenase: lpdA (SH580_01205), lpdA (SH580_09755).
  Acetyl-CoA => Malonyl-CoA. ATP + Acetyl-CoA + HCO3- <=> ADP + Orthophosphate + Malonyl-CoA (R00742, EC 6.4.1.2). Catalysed by acetyl-CoA carboxylase, biotin carboxylase subunit: accC (SH580_09640); acetyl-CoA carboxylase carboxyl transferase subunit beta: accD (SH580_11805); acetyl-CoA carboxylase biotin carboxyl carrier protein: accB (SH580_09635).
  Succinate <=> Succinyl-CoA. ATP + Succinate + CoA <=> ADP + Orthophosphate + Succinyl-CoA (R00405, EC 6.2.1.5). Catalysed by succinyl-CoA synthetase alpha subunit: sucD (SH580_01255); succinyl-CoA synthetase beta subunit: sucC (SH580_01260).
